Polyprenyl Metabolism in Magnetococcus marinus MC 1
Subsystem of EMBL GEMs Magnetococcus marinus MC 1, a genome-scale metabolic model of Magnetococcus marinus MC 1. It holds 3 reactions and 2 genes.
The model file names no subsystems; reactions are grouped by the subsystem or pathway that their identifiers have in BiGG, VMH, KEGG or MetaCyc, so a group may be only a fragment of its pathway.

1. Decaprenyl synthase (DPPS), EC 2.5.1.91
   Farnesyl diphosphate + 7 Isopentenyl diphosphate → 7 Diphosphate + All trans Decaprenyl diphosphate  (cytosol)
   Genes: WP_011713496.1

2. Undecaprenyl-diphosphate synthase (UDPDPS)
   Isopentenyl diphosphate + All trans Decaprenyl diphosphate → Diphosphate + Undecaprenyl diphosphate  (cytosol)
   Genes: WP_011713496.1

3. 2C-methyl-D-erythritol 2,4 cyclodiphosphate dehydratase (MECDPDH)
   2-C-methyl-D-erythritol 2,4-cyclodiphosphate + H+ → 1-hydroxy-2-methyl-2-(E)-butenyl 4-diphosphate + H2O  (cytosol)
   Genes: WP_011715132.1

Genes: WP_011713496.1, WP_011715132.1